Organism: Coffea canephora
Source: MapMan bin assignment (PLAZA 5.0)

Biogenesis factor (3):
Cc02_g15900 Cc05_g10880 Cc09_g03650

Structural protein (6):
Cc08_g11890, Cc02_g04750, Cc08_g11900, Cc04_g11860, Cc00_g09240, Cc07_g01780

Peroxygenase (3):
Cc11_g07000, Cc03_g06050, Cc03_g06060

Dehydrogenase (3):
Cc00_g13450, Cc00_g13460, Cc10_g09130

Factor (4):
Cc01_g20690, Cc02_g34030, Cc03_g10150, Cc11_g16880

Factor (1):
Cc07_g13020

Factor (3):
Cc02_g16040 Cc03_g10230 Cc02_g16050

MapMan bin: Lipid metabolism > lipid droplet-associated activities
Identifier: 5.9
Parent bin: Lipid metabolism
Child terms with annotated genes: Lipid metabolism > lipid droplet-associated activities > lipid droplet biogenesis factor (SEIPIN) (3); Lipid metabolism > lipid droplet-associated activities > lipid droplet structural protein (OLEOSIN/OLO) (6); Lipid metabolism > lipid droplet-associated activities > peroxygenase (CALEOSIN/CLO/PXG) (3); Lipid metabolism > lipid droplet-associated activities > dehydrogenase (STEROLEOSIN/SLO/HSD) (3); Lipid metabolism > lipid droplet-associated activities > associated factor (LDAP) (4); Lipid metabolism > lipid droplet-associated activities > associated factor (LDIP) (1); Lipid metabolism > lipid droplet-associated activities > associated factor (OBAP) (3)
